Organism: Saccharum spontaneum
Source: MapMan bin assignment (PLAZA 5.0)

Genes assigned to this bin (4):
Sspon.07G0000170-2B, Sspon.07G0000130-3D, Sspon.07G0000170-3D, Sspon.07G0000170-1A

MapMan bin: RNA biosynthesis > RNA polymerase II-dependent transcription > transcription initiation > TATA box-binding protein (TBP) regulation > TBP-associated factor (MOT1)
Identifier: 15.3.3.6.2
Parent bin: RNA biosynthesis > RNA polymerase II-dependent transcription > transcription initiation > TATA box-binding protein (TBP) regulation
